DTDP-L-rhamnose biosynthesis in Neomicrococcus lactis

Class: Carbohydrate biosynthesis. Proteins placed by automatic annotation (unreviewed entries).

Other members. Genes: BKA12_000565 (A0A7W9DAC3)
